Glucan Metabolism in Sphingomonas phyllosphaerae FA2
Subsystem of EMBL GEMs Sphingomonas phyllosphaerae FA2, a genome-scale metabolic model of Sphingomonas phyllosphaerae FA2. It holds 5 reactions and 3 genes.
The model file names no subsystems; reactions are grouped by the subsystem or pathway that their identifiers have in BiGG, VMH, KEGG or MetaCyc, so a group may be only a fragment of its pathway.

reaction | equation | compartment | EC | gene rule | PMID
Glucan hydrolysis by beta-1,4- and beta-1,3 glucosidase | 3 H2O + Beta-1,3/1,4-glucan (Barley, n=4, Glc beta1->3,4 Glc) => 4 D-Glucose | cytosol | - | WP_037488737.1 or WP_051272962.1 | -
Glucan hydrolysis by beta-1,4- and beta-1,3 glucosidase | 5 H2O + Beta-1,3/1,4-glucan (Barley, n=6, Glc beta1->3,4 Glc) => 6 D-Glucose | cytosol | - | WP_037488737.1 or WP_051272962.1 | -
Glucan hydrolysis by beta-1,4- and beta-1,3 glucosidase | 249 H2O + Beta-1,3/1,4-glucan (Barley, n=1500, Glc beta1->3,4 Glc) => 250 Beta-1,3/1,4-glucan (Barley, n=6, Glc beta1->3,4 Glc) | extracellular space | - | WP_037489415.1 | -
Glucan hydrolysis by beta-1,4- and beta-1,3 glucosidase | 309 H2O + Beta-1,3/1,4-glucan (Barley, n=1500, Glc beta1->3,4 Glc) => 180 Beta-1,3/1,4-glucan (Barley, n=4, Glc beta1->3,4 Glc) + 130 Beta-1,3/1,4-glucan (Barley, n=6, Glc beta1->3,4 Glc) | extracellular space | - | WP_037489415.1 | -
Glucan hydrolysis by beta-1,4- and beta-1,3 glucosidase | 374 H2O + Beta-1,3/1,4-glucan (Barley, n=1500, Glc beta1->3,4 Glc) => 375 Beta-1,3/1,4-glucan (Barley, n=4, Glc beta1->3,4 Glc) | extracellular space | - | WP_037489415.1 | -